RNA processing > RNA modification > tRNA methylation > TRM6-TRM61 tRNA adenosine-methyltransferase complex > component TRM6
Durio zibethinus, MapMan bin assignment (PLAZA 5.0)

Identifier: 16.5.7.1.2
Parent bin: RNA processing > RNA modification > tRNA methylation > TRM6-TRM61 tRNA adenosine-methyltransferase complex

Genes assigned to this bin (2):
- Duzib093G1482
- Duzib041G0279
